A KEGG organism pathway
Organism: Pandoraea apista (Prokaryotes > Bacteria > Betaproteobacteria > Pandoraea)
Projected from a reference pathway through KEGG orthologs, so not all of it need apply to this organism.

Reaction sequence 1
(1) Pyruvate => (S)-2-Acetolactate. (S)-2-Acetolactate + CO2 <=> 2 Pyruvate (R00226, EC 2.2.1.6). Catalysed by acetolactate synthase I/II/III large subunit: SG18_14685, SG18_21405, SG18_23000; acetolactate synthase I/III small subunit: SG18_22995.
(2) (S)-2-Acetolactate <=> 3-Hydroxy-3-methyl-2-oxobutanoic acid (R05071, EC 1.1.1.86). Catalysed by ketol-acid reductoisomerase: SG18_22990.
(3) 3-Hydroxy-3-methyl-2-oxobutanoic acid <=> (R)-2,3-Dihydroxy-3-methylbutanoate. (R)-2,3-Dihydroxy-3-methylbutanoate + NADP+ <=> 3-Hydroxy-3-methyl-2-oxobutanoic acid + NADPH + H+ (R04440, EC 1.1.1.86). Catalysed by ketol-acid reductoisomerase: SG18_22990.
* Alternative to steps 2-3: (S)-2-Acetolactate => (R)-2,3-Dihydroxy-3-methylbutanoate. (R)-2,3-Dihydroxy-3-methylbutanoate + NADP+ <=> (S)-2-Acetolactate + NADPH + H+ (R04439, EC 1.1.1.86). Catalysed by ketol-acid reductoisomerase: SG18_22990.
(4) (R)-2,3-Dihydroxy-3-methylbutanoate => 3-Methyl-2-oxobutanoic acid. (R)-2,3-Dihydroxy-3-methylbutanoate <=> 3-Methyl-2-oxobutanoic acid + H2O (R04441, EC 4.2.1.9). Catalysed by dihydroxy-acid dehydratase: SG18_01280, SG18_14995, SG18_15000, SG18_23690.
(5) 3-Methyl-2-oxobutanoic acid => L-Valine. L-Valine + 2-Oxoglutarate <=> 3-Methyl-2-oxobutanoic acid + L-Glutamate (R01214, EC 2.6.1.42). Catalysed by branched-chain amino acid aminotransferase: SG18_11895.
(6) New starting compound: 2-Oxobutanoate => (S)-2-Aceto-2-hydroxybutanoate. Pyruvate + 2-Oxobutanoate <=> (S)-2-Aceto-2-hydroxybutanoate + CO2 (R08648, EC 2.2.1.6). Catalysed by acetolactate synthase I/II/III large subunit: SG18_14685, SG18_21405, SG18_23000; acetolactate synthase I/III small subunit: SG18_22995.
(7) (S)-2-Aceto-2-hydroxybutanoate <=> (R)-3-Hydroxy-3-methyl-2-oxopentanoate (R05069, EC 1.1.1.86). Catalysed by ketol-acid reductoisomerase: SG18_22990.
(8) (R)-3-Hydroxy-3-methyl-2-oxopentanoate <=> (R)-2,3-Dihydroxy-3-methylpentanoate. (R)-2,3-Dihydroxy-3-methylpentanoate + NADP+ <=> (R)-3-Hydroxy-3-methyl-2-oxopentanoate + NADPH + H+ (R05068, EC 1.1.1.86). Catalysed by ketol-acid reductoisomerase: SG18_22990.
(9) (R)-2,3-Dihydroxy-3-methylpentanoate => (S)-3-Methyl-2-oxopentanoic acid. (R)-2,3-Dihydroxy-3-methylpentanoate <=> (S)-3-Methyl-2-oxopentanoic acid + H2O (R05070, EC 4.2.1.9). Catalysed by dihydroxy-acid dehydratase: SG18_01280, SG18_14995, SG18_15000, SG18_23690.
(10) (S)-3-Methyl-2-oxopentanoic acid => L-Isoleucine. L-Isoleucine + 2-Oxoglutarate <=> (S)-3-Methyl-2-oxopentanoic acid + L-Glutamate (R02199, EC 2.6.1.42). Catalysed by branched-chain amino acid aminotransferase: SG18_11895.

Reaction sequence 2
(1) 3-Methyl-2-oxobutanoic acid + Acetyl-CoA => alpha-Isopropylmalate. alpha-Isopropylmalate + CoA <=> Acetyl-CoA + 3-Methyl-2-oxobutanoic acid + H2O (R01213, EC 2.3.3.13). Catalysed by 2-isopropylmalate synthase: SG18_12305, SG18_22970.
(2) alpha-Isopropylmalate <=> (2R,3S)-3-Isopropylmalate. alpha-Isopropylmalate <=> 2-Isopropylmaleate + H2O (R03968, EC 4.2.1.33). Catalysed by 3-isopropylmalate/(R)-2-methylmalate dehydratase large subunit: SG18_00865, SG18_16945, SG18_24015; 3-isopropylmalate/(R)-2-methylmalate dehydratase small subunit: SG18_16955, SG18_24010. Then: (2R,3S)-3-Isopropylmalate <=> 2-Isopropylmaleate + H2O (R04001, EC 4.2.1.33). Catalysed by 3-isopropylmalate/(R)-2-methylmalate dehydratase large subunit: SG18_00865, SG18_16945, SG18_24015; 3-isopropylmalate/(R)-2-methylmalate dehydratase small subunit: SG18_16955, SG18_24010.
(3) (2R,3S)-3-Isopropylmalate => 4-Methyl-2-oxopentanoate. (2R,3S)-3-Isopropylmalate + NAD+ <=> (2S)-2-Isopropyl-3-oxosuccinate + NADH + H+ (R04426, EC 1.1.1.85). Catalysed by 3-isopropylmalate dehydrogenase: SG18_16960. Then: 4-Methyl-2-oxopentanoate + CO2 <=> (2S)-2-Isopropyl-3-oxosuccinate (R01652). Non-enzymatic.

Reaction sequence 3 (genes listed for only part of it)
(1) Pyruvate => (R)-2-Methylmalate. Reaction R07399. No gene is listed for this step.
(2) (R)-2-Methylmalate => 2-Methylmaleate. (R)-2-Methylmalate <=> 2-Methylmaleate + H2O (R03896, EC 4.2.1.35). Catalysed by 3-isopropylmalate/(R)-2-methylmalate dehydratase large subunit: SG18_00865, SG18_16945, SG18_24015; 3-isopropylmalate/(R)-2-methylmalate dehydratase small subunit: SG18_16955, SG18_24010.
(3) 2-Methylmaleate => D-erythro-3-Methylmalate. 2-Methylmaleate + H2O <=> D-erythro-3-Methylmalate (R03898, EC 4.2.1.35). Catalysed by 3-isopropylmalate/(R)-2-methylmalate dehydratase large subunit: SG18_00865, SG18_16945, SG18_24015; 3-isopropylmalate/(R)-2-methylmalate dehydratase small subunit: SG18_16955, SG18_24010.
(4) D-erythro-3-Methylmalate => 2-Oxobutanoate. 2-Oxobutanoate + CO2 + NADH + H+ <=> D-erythro-3-Methylmalate + NAD+ (R00994, EC 1.1.1.85). Catalysed by 3-isopropylmalate dehydrogenase: SG18_16960.

Further reactions
* L-Threonine => 2-Oxobutanoate. L-Threonine <=> 2-Oxobutanoate + Ammonia (R00996, EC 4.3.1.19). Catalysed by threonine dehydratase: SG18_12860, SG18_22240.
* 3-Methyl-2-oxobutanoic acid <=> L-Valine. L-Valine + Pyruvate <=> 3-Methyl-2-oxobutanoic acid + L-Alanine (R01215, EC 2.6.1.66). Catalysed by alanine-synthesizing transaminase: SG18_18675.
* L-Leucine <=> 4-Methyl-2-oxopentanoate. L-Leucine + 2-Oxoglutarate <=> 4-Methyl-2-oxopentanoate + L-Glutamate (R01090, EC 2.6.1.42). Catalysed by branched-chain amino acid aminotransferase: SG18_11895.

This pathway is Valine, leucine and isoleucine biosynthesis - Pandoraea apista.
KEGG pathway papi00290
Class: Metabolism > Amino acid metabolism

Modules complete in this genome
* Valine/isoleucine biosynthesis, pyruvate => valine / 2-oxobutanoate => isoleucine (M00019)
* Isoleucine biosynthesis, threonine => 2-oxobutanoate => isoleucine (M00570)
* Leucine biosynthesis, 2-oxoisovalerate => 2-oxoisocaproate (M00432)
